Organism: Homo sapiens

Components:
- PDLIM1 (PDZ and LIM domain protein 1, UniProt O00151)
- ACTN4 (Alpha-actinin-4, UniProt O43707)
- ACTN1 (Alpha-actinin-1, UniProt P12814)
- ACTN2 (Alpha-actinin-2, UniProt P35609)
- HORMAD2 (HORMA domain-containing protein 2, UniProt Q8N7B1)

hu.MAP: huMAP3_05719.1
Evidence: machine learning method evidence used in automatic assertion (ECO:0008004)

Complex: Predicted complex ACTN1-ACTN2-ACTN4-HORMAD2 and others
Complex Portal accession: CPX-20857